Organism: Flavobacterium nitrogenifigens. Proteins placed by automatic annotation (unreviewed entries).

Sub-pathway: D-fructose 6-phosphate from N-acetylneuraminate
Step 5 of 5: glucosamine-6-phosphate deaminase (EC 3.5.99.6). Genes: nagB (SAMN06265220_103564, A0A521DWL8), nagB (HNP37_002517, A0A7W7N8G2)
  alpha-D-glucosamine 6-phosphate + H2O = beta-D-fructose 6-phosphate + NH4(+) [RHEA:12172]

Pathway: N-acetylneuraminate degradation (amino-sugar metabolism) in Flavobacterium nitrogenifigens.
